A KEGG organism pathway
Organism: Psychrobacter noctis (Prokaryotes > Bacteria > other Gammaproteobacteria > Psychrobacter)
Projected from a reference pathway through KEGG orthologs, so not all of it need apply to this organism.
Only part of this genome's gene assignments is listed here.

## Reactions
- 3-Oxo-OPC8-CoA => OPC6-CoA. OPC6-CoA + Acetyl-CoA <=> CoA + 3-Oxo-OPC8-CoA (R07891, EC 2.3.1.16). Catalysed by acetyl-CoA acyltransferase: fadA (IEE84_11730).
- 3-Oxo-OPC6-CoA => OPC4-CoA. OPC4-CoA + Acetyl-CoA <=> CoA + 3-Oxo-OPC6-CoA (R07895, EC 2.3.1.16). Catalysed by acetyl-CoA acyltransferase: fadA.
- 3-Oxo-OPC4-CoA => (+)-7-Isojasmonic acid CoA. (+)-7-Isojasmonic acid CoA + Acetyl-CoA <=> CoA + 3-Oxo-OPC4-CoA (R07899, EC 2.3.1.16). Catalysed by acetyl-CoA acyltransferase: fadA.

The pathway described above: alpha-Linolenic acid metabolism - Psychrobacter noctis
KEGG pathway pnoc00592
Class: Metabolism > Lipid metabolism
